MapMan bin: Multi-process regulation > Rop-GTPase regulatory system > GTPase interactive protein kinase (RBK/RRK)
Species: Schrenkiella parvula
Database: MapMan bin assignment (PLAZA 5.0)
Identifier: 27.4.7
Parent bin: Multi-process regulation > Rop-GTPase regulatory system

Genes assigned to this bin (6):
Sp6g25480, Sp3g32360, Sp3g03960, Sp6g32910, Sp7g06200, Sp2g28630
